(R)-pantothenate biosynthesis in Actinomyces glycerinitolerans

Class: Cofactor biosynthesis. Proteins placed by automatic annotation (unreviewed entries).

Sub-pathway: (R)-pantoate from 3-methyl-2-oxobutanoate
Step 1 of 2: 3-methyl-2-oxobutanoate hydroxymethyltransferase (EC 2.1.2.11). Genes: panB (ACGLYG10_2236, A0A1M4S190)
  (6R)-5,10-methylene-5,6,7,8-tetrahydrofolate + 3-methyl-2-oxobutanoate + H2O = 2-dehydropantoate + (6S)-5,6,7,8-tetrahydrofolate [RHEA:11824]

Sub-pathway: beta-alanine from L-aspartate
Step 1 of 1: aspartate 1-decarboxylase (EC 4.1.1.11). Genes: panD (ACGLYG10_1589, A0A1M4RZG0)
  L-aspartate + H(+) = beta-alanine + CO2 [RHEA:19497]

Sub-pathway: (R)-pantothenate from (R)-pantoate and beta-alanine
Step 1 of 1: pantoate--beta-alanine ligase (AMP-forming) (EC 6.3.2.1). Genes: panC (ACGLYG10_1592, A0A1M4RZH9)
  (R)-pantoate + beta-alanine + ATP = (R)-pantothenate + AMP + diphosphate + H(+) [RHEA:10912]
